EMBL GEMs Methylobacter tundripaludum SV96: Folate Metabolism
Organism: Methylobacter tundripaludum SV96
13 reactions and 10 genes.
The model file names no subsystems; reactions are grouped by the subsystem or pathway that their identifiers have in BiGG, VMH, KEGG or MetaCyc, so a group may be only a fragment of its pathway.

1. Alkaline phosphatase  Dihydroneopterin, EC 3.1.3.1
   2-Amino-4-hydroxy-6-(erythro-1,2,3-trihydroxypropyl)dihydropteridine triphosphate + 3 H2O -> Dihydroneopterin + 2 H+ + 3 Phosphate  (cytosol)
   Genes: WP_006892221.1

2. Formimidoyltransferase cyclodeaminase reversible, EC 4.3.1.4
   2 H+ + 5forthf c -> 5,10-Methenyltetrahydrofolate + Ammonium  (cytosol)

3. Methenyltetrahydrofolate cyclohydrolase, EC 3.5.4.9
   H2O + 5,10-Methenyltetrahydrofolate <-> 10-Formyltetrahydrofolate + H+  (cytosol)
   Genes: WP_006890591.1 or WP_006892831.1

4. Tetrahydrofolate aminomethyltransferase, EC 2.1.2.10
   H2O + 5,10-Methenyltetrahydrofolate -> 5-Formyltetrahydrofolate + H+  (cytosol)
   Genes: WP_006890588.1

5. 5 formethyltetrahydrofolate cyclo ligase, EC 6.3.3.2
   5-Formyltetrahydrofolate + ATP -> ADP + 5,10-Methenyltetrahydrofolate + Phosphate  (cytosol)
   Genes: WP_006893700.1

6. Glycolaldehyde dehydrogenase, EC 1.2.1.21
   Glycolaldehyde + H2O + NAD+ -> Glycolate + 2 H+ + NADH  (cytosol)
   Genes: WP_006893614.1

7. Formimidoyltransferase cyclodeaminase, EC 4.3.1.4
   L-Glutamate + 5forthf c <-> H+ + 5,6,7,8-Tetrahydrofolate + N-Formimidoyl-L-glutamate  (cytosol)

8. Formate-tetrahydrofolate ligase, EC 6.3.4.3
   ATP + Formate + 5,6,7,8-Tetrahydrofolate -> 10-Formyltetrahydrofolate + ADP + Phosphate  (cytosol)
   Genes: WP_006890591.1

9. 2-amino-4-hydroxy-6-hydroxymethyldihydropteridine diphosphokinase
   ATP + 2 Amino 4 hydroxy 6 hydroxymethyl 7 8 dihydropteridine -> AMP + H+ + 2 Amino 4 hydroxy 6 hydroxymethyl 7 8 dihydropteridine diphosphate  (cytosol)
   Genes: WP_006891833.1

10. Dihydropteroate synthase, EC 2.5.1.15
   4-Aminobenzoate + 2 Amino 4 hydroxy 6 hydroxymethyl 7 8 dihydropteridine diphosphate -> Dihydropteroate + Diphosphate  (cytosol)
   Genes: WP_006893989.1

11. 5 10 methylenetetrahydrofolatereductase  NADPH, EC 1.5.1.20
   2 H+ + 5,10-Methylenetetrahydrofolate + NADPH -> 5-Methyltetrahydrofolate + NADP+  (cytosol)
   Genes: WP_006890766.1

12. Dihydrofolate reductase
   7,8-Dihydrofolate + NADP+ <-> NADPH + Folate  (cytosol)
   Genes: WP_006891260.1

13. Folate reductase, EC 1.5.1.3
   NADPH + Folate -> 7,8-Dihydrofolate + NADP+  (cytosol)
   Genes: WP_006891260.1